Organism: Brassica rapa
Source: MapMan bin assignment (PLAZA 5.0)

ATP-dependent helicase (2):
BraA07t29825Z BraA04t16332Z

LOS4 helicase-regulatory factor (1):
BraA09t41684Z

Regulatory factor (1):
BraA08t32112Z

MapMan bin: RNA processing > messenger ribonucleoparticle (mRNP) export > mRNP remodeling
Identifier: 16.10.3
Parent bin: RNA processing > messenger ribonucleoparticle (mRNP) export
Child terms with annotated genes: RNA processing > messenger ribonucleoparticle (mRNP) export > mRNP remodeling > ATP-dependent helicase (DBP5/LOS4) (2); RNA processing > messenger ribonucleoparticle (mRNP) export > mRNP remodeling > LOS4 helicase-regulatory factor (GLE1) (1); RNA processing > messenger ribonucleoparticle (mRNP) export > mRNP remodeling > regulatory factor (LNO1) (1)
